UDP-alpha-D-glucuronate biosynthesis in Roseateles asaccharophilus

Class: Nucleotide-sugar biosynthesis. Proteins placed by automatic annotation (unreviewed entries).

Sub-pathway: UDP-alpha-D-glucuronate from UDP-alpha-D-glucose
Step 1 of 1: UDP-glucose 6-dehydrogenase (EC 1.1.1.22). Genes: DFR39_1076 (A0A4R6N0K9), DFR39_107115 (A0A4R6N2W6)
  UDP-alpha-D-glucose + 2 NAD(+) + H2O = UDP-alpha-D-glucuronate + 2 NADH + 3 H(+) [RHEA:23596]
